Sulfur relay system - Streptomyces solicamelliae
KEGG pathway ssoc04122
Organism: Streptomyces solicamelliae (Prokaryotes > Bacteria > Actinomycetota > Streptomyces)
The steps and any description are KEGG's general ones. This genome's genes are matched to them by orthology.
Class: Genetic Information Processing > Folding, sorting and degradation

Interactions and regulation (reference wiring, genes placed by orthology):
  Key: -> activation, -| inhibition, => induced expression, =| repressed expression, --- binding, -+- dissociation, ..> indirect effect, -/- lost interaction, ... state change.
  ABZO31_08530 [iscS]/ABZO31_23685 [iscS] -> ABZO31_15360 [TST]/ABZO31_25365 [TST]
  ABZO31_12205 [moaD] group (ABZO31_12205 [moaD], ABZO31_14965 [moaD], ABZO31_15380 [moaD], ABZO31_29930 [moaD]) --- moeZ
  ABZO31_12205 [moaD] group -> ABZO31_22330 [MOCS2B]/ABZO31_30920 [MOCS2B]
  ABZO31_08530 [iscS]/ABZO31_23685 [iscS] -> moeZ

Genes:
  ABZO31_08530: aminotransferase class V-fold PLP-dependent enzyme [K04487; EC 2.8.1.7]
  ABZO31_23685: cysteine desulfurase family protein [K04487; EC 2.8.1.7]
  ABZO31_15360: sulfurtransferase [K01011; EC 2.8.1.1, 2.8.1.2]
  ABZO31_25365: sulfurtransferase [K01011; EC 2.8.1.1, 2.8.1.2]
  mnmA (ABZO31_23695): (GenBank) tRNA 2-thiouridine(34) synthase MnmA [K00566; EC 2.8.1.13]
  ABZO31_22330: molybdenum cofactor biosynthesis protein MoaE [K03635; EC 2.8.1.12]
  ABZO31_30920: molybdenum cofactor biosynthesis protein MoaE [K03635; EC 2.8.1.12]
  moaA (ABZO31_06770): (GenBank) GTP 3',8-cyclase MoaA [K03639; EC 4.1.99.22]
  ABZO31_12205: MoaD/ThiS family protein [K03636]
  ABZO31_14965: MoaD/ThiS family protein [K03636]
  ABZO31_15380: MoaD/ThiS family protein [K03636]
  ABZO31_29930: ubiquitin-like small modifier protein 1 [K03636]
  moeZ (ABZO31_22205): (GenBank) adenylyltransferase/sulfurtransferase MoeZ [K21147; EC 2.7.7.80, 2.7.7.-, 2.8.1.11, 2.8.1.-]
  moaC (ABZO31_13620): (GenBank) cyclic pyranopterin monophosphate synthase MoaC [K03637; EC 4.6.1.17]
  thiS (ABZO31_08300): (GenBank) sulfur carrier protein ThiS [K03154]
  ABZO31_12200: cysteine synthase [K21148; EC 2.5.1.113]
  ABZO31_12215: M67 family metallopeptidase [K21140; EC 3.13.1.6]
